# CCNE2
Organism: Homo sapiens
Modification: phosphorylation
Evidence: text mining, prediction, high-throughput screens or automatic expansion of pathway diagrams; not curated as such by hand; the effect may be indirect
Protein name: G1/S-specific cyclin-E2

Proteins and sites reported downstream:
1. RB1: Ser612 [Sparser; PMID 19638577]